Adenosylcobalamin biosynthesis in Candidatus Methanodesulfokora washburnensis

Class: Cofactor biosynthesis. Proteins placed by automatic annotation (unreviewed entries).

Sub-pathway: cob(II)yrinate a,c-diamide from sirohydrochlorin (anaerobic route)
Step 10 of 10: cobyrinate a,c-diamide synthase (glutamine-hydrolyzing) (EC 6.3.5.11). Genes: cobB (D6D85_12320, A0A429GGD8), cobB (D6D85_11565, A0A429GH43)
  cob(II)yrinate + 2 L-glutamine + 2 ATP + 2 H2O = cob(II)yrinate a,c diamide + 2 L-glutamate + 2 ADP + 2 phosphate + 2 H(+) [RHEA:26289]

Sub-pathway: adenosylcobalamin from cob(II)yrinate a,c-diamide
Step 7 of 7: adenosylcobinamide-GDP ribazoletransferase (EC 2.7.8.26). Genes: cobS (D6D85_12300, A0A3R9R1R2)
  alpha-ribazole + adenosylcob(III)inamide-GDP = adenosylcob(III)alamin + GMP + H(+) [RHEA:16049]
  alpha-ribazole 5'-phosphate + adenosylcob(III)inamide-GDP = adenosylcob(III)alamin 5'-phosphate + GMP + H(+) [RHEA:23560]

Not placed at a step:
Other members. Genes: cobD (D6D85_12260, A0A429GGD6)
